L-alanine degradation via transaminase pathway in Epicoccum nigrum

Class: Amino-acid degradation. Proteins placed by automatic annotation (unreviewed entries).

Other members. Genes: B5807_10096 (A0A1Y2LTC3)
